Polypeptide chain elongation in Acidihalobacter ferrooxydans

Class: Protein biosynthesis. Proteins placed by automatic annotation (unreviewed entries).

Other members. Genes: efp (BW247_04205, A0A1P8UEW5)
